A KEGG organism pathway
Organism: Chelonia mydas (green sea turtle) (Eukaryotes > Animals > Reptiles > Testudines)
Projected from a reference pathway through KEGG orthologs, so not all of it need apply to this organism.

Genes
  CDC34 (102933078): ubiquitin-conjugating enzyme E2 R1 [K02207; EC 2.3.2.23]
  UBE2R2 (102940893): ubiquitin-conjugating enzyme E2 R2 isoform X1 [K02207; EC 2.3.2.23]
  UBA52 (102934743): ubiquitin-large subunit ribosomal protein L40e [K02927]
  RPS27A (102944786): ubiquitin-40S ribosomal protein S27a [K02977]
  102931925: LOW QUALITY PROTEIN: S-phase kinase-associated protein 1-like [K03094]
  SKP1 (102935126): S-phase kinase-associated protein 1 isoform X1 [K03094]
  TRAF6 (102938959): TNF receptor-associated factor 6 isoform X2 [K03175; EC 2.3.2.27]
  UBA1 (102934586): ubiquitin-like modifier-activating enzyme 1 isoform X1 [K03178; EC 6.2.1.45]
  UBA7 (102936458): LOW QUALITY PROTEIN: ubiquitin-like modifier-activating enzyme 7 [K03178; EC 6.2.1.45]
  CUL1 (102932876): cullin 1 [K03347]
  ANAPC1 (102931975): anaphase-promoting complex subunit 1 isoform X1 [K03348]
  ANAPC2 (102947184): anaphase-promoting complex subunit 2 isoform X1 [K03349]
  CDC27 (102931989): cell division cycle protein 27 homolog isoform X1 [K03350]
  ANAPC4 (102944376): anaphase-promoting complex subunit 4 isoform X1 [K03351]
  ANAPC5 (102932957): anaphase-promoting complex subunit 5 isoform X1 [K03352]
  CDC16 (102941874): cell division cycle protein 16 homolog isoform X1 [K03353]
  ANAPC7 (102931379): anaphase-promoting complex subunit 7 isoform X1 [K03354]
  CDC23 (102943137): cell division cycle protein 23 homolog [K03355]
  ANAPC10 (102948011): anaphase-promoting complex subunit 10 isoform X2 [K03357]
  ANAPC11 (102937050): anaphase-promoting complex subunit 11 [K03358]
  CDC26 (102943583): anaphase-promoting complex subunit CDC26 [K03359]
  FBXW11 (102932779): F-box/WD repeat-containing protein 11 isoform X1 [K03362]
  BTRC (102937665): F-box/WD repeat-containing protein 1A isoform X3 [K03362]
  CDC20 (102936584): cell division cycle protein 20 homolog [K03363]
  FZR1 (102935781): cell division cycle 20-like protein 1, cofactor of APC complex [K03364]
  RBX1 (102943754): E3 ubiquitin-protein ligase RBX1 [K03868; EC 2.3.2.32]
  CUL3 (102944665): cullin-3 [K03869]
  CUL2 (102937469): cullin 2 [K03870]
  VHL (102935375): von Hippel-Lindau disease tumor supressor [K03871]
  ELOC (102941339): elongin-C isoform X2 [K03872]
  ELOB (102929860): elongin-B [K03873]
  102936684: elongin-B [K03873]
  SKP2 (102933431): F-box and leucine-rich repeat protein 1 (S-phase kinase-associated protein 2) [K03875]
  MAP3K1 (102938448): mitogen-activated protein kinase kinase kinase 1 isoform X1 [K04416; EC 2.7.11.25]
  SIAH1 (102944670): E3 ubiquitin-protein ligase SIAH1 isoform X1 [K04506; EC 2.3.2.27]
  UBE2L3 (102942726): ubiquitin-conjugating enzyme E2 L3 isoform X1 [K04552; EC 2.3.2.23]
  UBE2L6 (102948157): ubiquitin\/ISG15-conjugating enzyme E2 L6 [K04552; EC 2.3.2.23]
  UBE2J2 (102941596): ubiquitin-conjugating enzyme E2 J2 [K04554; EC 2.3.2.23]
  UBE2G2 (102946601): ubiquitin-conjugating enzyme E2 G2 isoform X1 [K04555; EC 2.3.2.23]
  PRKN (102935998): E3 ubiquitin-protein ligase parkin isoform X2 [K04556; EC 2.3.2.31]
  UBE2K (102940028): ubiquitin-conjugating enzyme E2 K isoform X1 [K04649; EC 2.3.2.23]
  SMURF2 (102932568): E3 ubiquitin-protein ligase SMURF2 isoform X1 [K04678; EC 2.3.2.26]
  SMURF1 (102944839): E3 ubiquitin-protein ligase SMURF1 isoform X1 [K04678; EC 2.3.2.26]
  SOCS1 (102932360): suppressor of cytokine signaling 1 [K04694]
  SOCS3 (102930798): suppressor of cytokine signaling 3 [K04696]
  114022638: suppressor of cytokine signaling 3 [K04696]
  PIAS1 (102947086): E3 SUMO-protein ligase PIAS1 isoform X2 [K04706; EC 2.3.2.-]
  CBL (102937369): E3 ubiquitin-protein ligase CBL [K04707; EC 2.3.2.27]
  XIAP (102939941): E3 ubiquitin-protein ligase XIAP [K04725; EC 2.3.2.27]
  WWP2 (102930866): NEDD4-like E3 ubiquitin-protein ligase WWP2 isoform X1 [K05630; EC 2.3.2.26]
  ITCH (102942150): E3 ubiquitin-protein ligase Itchy homolog isoform X2 [K05632; EC 2.3.2.26]
  WWP1 (102941009): NEDD4-like E3 ubiquitin-protein ligase WWP1 isoform X1 [K05633; EC 2.3.2.26]
  MDM2 (102948375): E3 ubiquitin-protein ligase Mdm2 isoform X1 [K06643; EC 2.3.2.27]
  UBE2C (102947035): ubiquitin-conjugating enzyme E2 C [K06688; EC 2.3.2.23]
  UBE2D2 (102932133): ubiquitin-conjugating enzyme E2 D2 isoform X1 [K06689; EC 2.3.2.23]
  UBE2D1 (102933423): ubiquitin-conjugating enzyme E2 D1 isoform X2 [K06689; EC 2.3.2.23]
  UBE2D3 (102945023): ubiquitin-conjugating enzyme E2 D3 isoform X1 [K06689; EC 2.3.2.23]
  102930533: Rho-related BTB domain-containing protein 1/2 [K07868]
  RHOBTB1 (102938451): Rho-related BTB domain-containing protein 1/2 [K07868]
  RHOBTB2 (102943370): Rho-related BTB domain-containing protein 1/2 [K07868]
  MID1 (102935002): E3 ubiquitin-protein ligase Midline-1 isoform X1 [K08285; EC 2.3.2.27]
  UBB (102935450): polyubiquitin-B [K08770]
  UBC (102943521): ubiquitin B/C [K08770]
  STUB1 (102943027): E3 ubiquitin-protein ligase CHIP isoform X1 [K09561; EC 2.3.2.27]
  102944212: protein PML isoform X1 [K10054; EC 2.3.2.-]
  102947589: protein PML isoform X7 [K10054; EC 2.3.2.-]
  FBXO2 (102946832): F-box protein 2 [K10099]
  DDB2 (102941615): DNA damage-binding protein 2 isoform X4 [K10140]
  COP1 (102930210): E3 ubiquitin-protein ligase COP1 isoform X1 [K10143; EC 2.3.2.27]
  RCHY1 (102947239): RING finger and CHY zinc finger domain-containing protein 1 isoform X1 [K10144; EC 2.3.2.27]
  102930812: F-box and WD-40 domain protein 7 [K10260]
  FBXW7 (102935342): F-box and WD-40 domain protein 7 [K10260]
  FBXW8 (102938808): F-box and WD-40 domain protein 8 [K10264]
  FBXO4 (102939485): F-box protein 4 [K10291]
  KLHL13 (102942510): kelch-like protein 9/13 [K10447]
  102943949: kelch-like protein 9/13 [K10447]
  KEAP1 (102940504): kelch-like protein 19 [K10456]
  ERCC8 (102944052): DNA excision repair protein ERCC-8 isoform X2 [K10570]
  DET1 (102938907): de-etiolated-1 [K10571]
  UBE2A (102936356): ubiquitin-conjugating enzyme E2 A [K10573; EC 2.3.2.23]
  UBE2B (102935725): ubiquitin-conjugating enzyme E2 B isoform X1 [K10574; EC 2.3.2.23]
  UBE2G1 (102947129): ubiquitin-conjugating enzyme E2 G1 isoform X2 [K10575; EC 2.3.2.23]
  UBE2H (102943890): ubiquitin-conjugating enzyme E2 H isoform X1 [K10576; EC 2.3.2.23]
  UBE2I (102945792): ubiquitin-conjugating enzyme E2 I [K10577]
  UBE2J1 (102934637): ubiquitin-conjugating enzyme E2 J1 isoform X1 [K10578; EC 2.3.2.23]
  UBE2M (102944014): NEDD8-conjugating enzyme Ubc12 [K10579; EC 2.3.2.34]
  UBE2N (102945983): ubiquitin-conjugating enzyme E2 N [K10580; EC 2.3.2.23]
  UBE2O (102935279): (E3-independent) E2 ubiquitin-conjugating enzyme [K10581; EC 2.3.2.24]
  UBE2Q2 (102930960): ubiquitin-conjugating enzyme E2 Q2 isoform X1 [K10582; EC 2.3.2.23]
  UBE2QL1 (102940031): ubiquitin-conjugating enzyme E2Q-like protein 1 [K10582; EC 2.3.2.23]
  UBE2Q1 (102940909): ubiquitin-conjugating enzyme E2 Q1 isoform X1 [K10582; EC 2.3.2.23]
  UBE2S (102946577): ubiquitin-conjugating enzyme E2 S [K10583; EC 2.3.2.23]
  UBE2Z (102937728): ubiquitin-conjugating enzyme E2 Z [K10585; EC 2.3.2.23]
  BIRC6 (102939825): LOW QUALITY PROTEIN: baculoviral IAP repeat-containing protein 6 [K10586; EC 2.3.2.23]
  UBE3A (102947099): ubiquitin-protein ligase E3A isoform X1 [K10587; EC 2.3.2.26]
  UBE3B (102943848): ubiquitin-protein ligase E3B isoform X2 [K10588; EC 2.3.2.26]
  UBE3C (102937020): ubiquitin-protein ligase E3C [K10589; EC 2.3.2.26]
  TRIP12 (102934897): E3 ubiquitin-protein ligase TRIP12 isoform X1 [K10590; EC 2.3.2.26]
  NEDD4 (102941997): E3 ubiquitin-protein ligase NEDD4 isoform X1 [K10591; EC 2.3.2.26]
  HUWE1 (102936009): E3 ubiquitin-protein ligase HUWE1 isoform X4 [K10592; EC 2.3.2.26]
  UBR5 (102938994): E3 ubiquitin-protein ligase UBR5 isoform X1 [K10593; EC 2.3.2.26]
  HERC1 (102933983): probable E3 ubiquitin-protein ligase HERC1 isoform X1 [K10594; EC 2.3.2.26]
  HERC2 (102934857): E3 ubiquitin-protein ligase HERC2 isoform X4 [K10595; EC 2.3.2.26]
  UBE4A (102936220): ubiquitin conjugation factor E4 A isoform X1 [K10596; EC 2.3.2.27]
  UBE4B (102930914): ubiquitin conjugation factor E4 B isoform X6 [K10597; EC 2.3.2.27]
  PPIL2 (102943611): RING-type E3 ubiquitin-protein ligase PPIL2 isoform X1 [K10598; EC 5.2.1.8]
  PRPF19 (102937236): pre-mRNA-processing factor 19 isoform X1 [K10599; EC 2.3.2.27]
  UBOX5 (102933131): RING finger protein 37 isoform X2 [K10600; EC 2.3.2.27]
  SYVN1 (102940783): E3 ubiquitin-protein ligase synoviolin [K10601; EC 2.3.2.27]
  NHLRC1 (102931508): E3 ubiquitin-protein ligase NHLRC1 [K10602; EC 2.3.2.27]
  102932238: autoimmune regulator [K10603]
  MGRN1 (102943143): E3 ubiquitin-protein ligase MGRN1 isoform X1 [K10604; EC 2.3.2.27]
  BRCA1 (102936790): breast cancer type 1 susceptibility protein isoform X1 [K10605; EC 2.3.2.27]
  FANCL (102934818): E3 ubiquitin-protein ligase FANCL isoform X1 [K10606; EC 2.3.2.27]
  TRIM32 (102941251): E3 ubiquitin-protein ligase TRIM32 [K10607; EC 2.3.2.27]
  TRIM37 (102931828): E3 ubiquitin-protein ligase TRIM37 isoform X1 [K10608; EC 2.3.2.27]
  CUL4A (102932602): cullin-4A [K10609]
  CUL4B (102938840): cullin-4B [K10609]
  DDB1 (102933282): DNA damage-binding protein 1 [K10610]
  RNF7 (102947876): RING-box protein 2 [K10611]
  CUL5 (102935529): cullin-5 isoform X1 [K10612]
  102936148: probable E3 ubiquitin-protein ligase HERC3 isoform X2 [K10614; EC 2.3.2.26]
  HERC4 (102930762): probable E3 ubiquitin-protein ligase HERC4 isoform X1 [K10615; EC 2.3.2.26]
  SAE1 (102932538): SUMO-activating enzyme subunit 1 isoform X1 [K10684; EC 6.2.1.45]
  UBA2 (102936946): SUMO-activating enzyme subunit 2 isoform X1 [K10685; EC 6.2.1.45]
  UBA3 (102946017): NEDD8-activating enzyme E1 catalytic subunit isoform X1 [K10686; EC 6.2.1.64]
  UBE2F (102943228): NEDD8-conjugating enzyme UBE2F isoform X1 [K10687; EC 2.3.2.34]
  UBE2W (102941571): ubiquitin-conjugating enzyme E2 W isoform X1 [K10688; EC 2.3.2.23, 2.3.2.25]
  UBA6 (102935611): ubiquitin-like modifier-activating enzyme 6 [K10699; EC 6.2.1.45]
  ANAPC13 (102944280): anaphase-promoting complex subunit 13 [K12456]
  NEDD4L (102934363): E3 ubiquitin-protein ligase NEDD4-like isoform X1 [K13305; EC 2.3.2.26]
  102941252: inhibitor of apoptosis protein [K16060]
  BIRC7 (102942602): baculoviral IAP repeat-containing protein 7 isoform X1 [K16061]
  PIAS2 (102941846): E3 SUMO-protein ligase PIAS2 [K16063; EC 2.3.2.-]
  PIAS3 (102946643): E3 SUMO-protein ligase PIAS3 [K16064; EC 2.3.2.-]
  PIAS4 (102931807): E3 SUMO-protein ligase PIAS4 isoform X1 [K16065; EC 2.3.2.27]
  UBE2E1 (102932766): ubiquitin-conjugating enzyme E2 E1 [K20217; EC 2.3.2.23]
  UBE2E2 (102934359): ubiquitin-conjugating enzyme E2 E2 isoform X1 [K20217; EC 2.3.2.23]
  UBE2E3 (102944861): ubiquitin-conjugating enzyme E2 E3 isoform X2 [K20217; EC 2.3.2.23]
  CBLB (102943844): E3 ubiquitin-protein ligase CBL-B isoform X1 [K22517; EC 2.3.2.27]
  ANAPC15 (102944182): anaphase-promoting complex subunit 15 isoform X1 [K25228]
  ANAPC16 (102940688): anaphase-promoting complex subunit 16 isoform X1 [K25229]

Name of this pathway: Ubiquitin mediated proteolysis - Chelonia mydas (green sea turtle)
KEGG pathway cmy04120
Class: Genetic Information Processing > Folding, sorting and degradation
